Mureine biosynthesis in Candidatus Fermentimicrarchaeum limneticum

Genome GCA_013426015.1 (Other_Archaea); 1 of 11 orthologous groups present.

- Rfe, UDP-N-acetylmuramyl pentapeptide phosphotransferase/UDP-N-acetylglucosamine-1-phosphate transferase (COG0472; EC 2.7.8.13): Sv326_1150 (QLJ53325.1, 339 aa)
Not found in this genome: MurA (COG0766), MurB (COG0812), MurC (COG0773), MurD (COG0771), MurE (COG0769), MurF (COG0770), MurG (COG0707), MurI (COG0796), DdlA (COG1181), Alr (COG0787)
